MapMan bin: Chromatin organisation > chromatin structure
Species: Oropetium thomaeum
Database: MapMan bin assignment (PLAZA 5.0)
Identifier: 12.1
Parent bin: Chromatin organisation
Child terms with annotated genes: Chromatin organisation > chromatin structure > DNA wrapping (28); Chromatin organisation > chromatin structure > DNA bridging (4); Chromatin organisation > chromatin structure > DNA bending (8); Chromatin organisation > chromatin structure > structure modulation (3)

Chromatin organisation > chromatin structure > DNA wrapping (28):
Ot_Chr10_g24134, Ot_Chr10_g24138, Ot_Chr10_gn30271, Ot_Chr1_g19283, Ot_Chr1_gn30682, Ot_Chr1_gn31044, Ot_Chr2_g27269, Ot_Chr2_gn32137, Ot_Chr2_gn33190, Ot_Chr2_gn33506, Ot_Chr3_g07139, Ot_Chr3_g18833, Ot_Chr3_gn33999, Ot_Chr3_gn34304, Ot_Chr4_g00162, Ot_Chr4_g00908, Ot_Chr4_g07521, Ot_Chr4_g07668, Ot_Chr4_g07960, Ot_Chr4_gn34925, Ot_Chr4_gn35059, Ot_Chr4_gn35349, Ot_Chr5_g04881, Ot_Chr5_gn36079, Ot_Chr6_g18807,
Ot_Chr6_g27883, Ot_Chr6_gn36805, Ot_Chr7_g13555

Chromatin organisation > chromatin structure > DNA bridging (4):
Ot_Chr7_g23034, Ot_Chr10_g16989, Ot_Chr4_g07878, Ot_Chr6_g01447

Chromatin organisation > chromatin structure > DNA bending (8):
Ot_Chr1_g11173, Ot_Chr1_g19071, Ot_Chr1_g21177, Ot_Chr2_g06461, Ot_Chr3_g11677, Ot_Un1_g16441, Ot_Un38_gn40864, Ot_Un89_g13619

Chromatin organisation > chromatin structure > structure modulation (3):
Ot_Chr3_gn33754, Ot_Chr4_g25093, Ot_Chr4_g24586
